Biotin biosynthesis in Vallitalea pronyensis

Class: Cofactor biosynthesis. Proteins placed by automatic annotation (unreviewed entries).

Sub-pathway: 7,8-diaminononanoate from 8-amino-7-oxononanoate (SAM route)
Step 1 of 1: adenosylmethionine--8-amino-7-oxononanoate transaminase (EC 2.6.1.62). Genes: bioA (HZI73_18585, A0A8J8SHS6)
  (8S)-8-amino-7-oxononanoate + S-adenosyl-L-methionine = S-adenosyl-4-methylsulfanyl-2-oxobutanoate + (7R,8S)-7,8-diammoniononanoate [RHEA:16861]

Sub-pathway: biotin from 7,8-diaminononanoate
Step 1 of 2: dethiobiotin synthase (EC 6.3.3.3). Genes: bioD (HZI73_18590, A0A8J8SI26)
  (7R,8S)-7,8-diammoniononanoate + CO2 + ATP = (4R,5S)-dethiobiotin + ADP + phosphate + 3 H(+) [RHEA:15805]
  (7R,8S)-8-amino-7-(carboxyamino)nonanoate + ATP = (4R,5S)-dethiobiotin + ADP + phosphate + H(+) [RHEA:63684]
Step 2 of 2: biotin synthase (EC 2.8.1.6). Genes: bioB (HZI73_23365, A0A8J8MNX9)
  (4R,5S)-dethiobiotin + (sulfur carrier)-SH + 2 reduced [2Fe-2S]-[ferredoxin] + 2 S-adenosyl-L-methionine = (sulfur carrier)-H + biotin + 2 5'-deoxyadenosine + 2 L-methionine + 2 oxidized [2Fe-2S]-[ferredoxin] [RHEA:22060]
